Organism: Streptomyces aidingensis. Proteins placed by automatic annotation (unreviewed entries).

Sub-pathway: acetyl-CoA from acetate
Step 1 of 2: acetate kinase (EC 2.7.2.1). Genes: ackA (SAMN05421773_11723, A0A1I1SXG3)
  acetate + ATP = acetyl phosphate + ADP [RHEA:11352]
Step 2 of 2: phosphate acetyltransferase (EC 2.3.1.8). Genes: SAMN05421773_11722 (A0A1I1SSK5)
  acetyl-CoA + phosphate = acetyl phosphate + CoA [RHEA:19521]

Pathway: acetyl-CoA biosynthesis (metabolic intermediate biosynthesis) in Streptomyces aidingensis.
